Type IVB secretion/DNA transfer system in Jinshanibacter zhutongyuii CF-458

Genome GCF_004295645.1 (Gammaproteobacteria); 1 of 7 orthologous groups present.

- DotG, Type IVB secretion/DNA transfer system protein DotG/IcmE, contains pentapeptide repeats (COG1357): EKN56_RS07490 (WP_130591203.1, 186 aa)
Not found in this genome: DotC (COG6034), DotD (COG6035), DotE (COG6036), DotF (COG6037), DotH (COG6038), DotN (COG6039)
